Organism: Glycine max

Inferred computationally, by protein orthology, from the curated rice pathway; names of forms and residue numbers follow that pathway's proteins.

Steps (the source gives no order):

(1) Formation of L-Gln from L-Glu in cytosol
Equation: NH3 + ATP + L-Glu => ADP + L-Gln + Pi
Location: cytosol
Catalyst: Homologues of glutamate-ammonia ligase, glutamine synthetase activity (EC 6.3.1.2)
Where:
  L-Glu = L-glutamate(1-)
  L-Gln = L-glutamine zwitterion
  Homologues of glutamate-ammonia ligase = any of GLYMA_02G243900, GLYMA_15G186600, GLYMA_14G213200, LOC548082
Leads on, in another pathway, to: L-glutamine+2-oxaloglutarate+ 2 reduced ferredoxins->2 L-glutamate+2 oxidized ferredoxins; glutamate synthesis (NADH dependent) plastidic

(2) nitrate reductase (NADH)
Equation: H+ + NADH + NO3- => H2O + NAD+ + Nitrite
Location: cytosol
Catalyst: Homologues of nitrate reductase (LOC_OS02G53130), nitrate reductase (NADH) activity (EC 1.7.1.1)
Where:
  NO3- = nitrate
  Homologues of nitrate reductase (LOC_OS02G53130) = any of LOC100813471, LOC100818103, INR2, GLYMA_13G083800, LOC100818642

Participating genes (9): GLYMA_02G243900, GLYMA_13G083800, GLYMA_14G213200, GLYMA_15G186600, INR2, LOC100813471, LOC100818103, LOC100818642, LOC548082

Name of the pathway: Nitrate assimilation
Plant Reactome R-GMA-1119291; GO: nitrate assimilation (GO:0042128)

Part of: Inorganic nutrients metabolism